Sulfoquinovose metabolism - Magnetococcus marinus
KEGG pathway mgm00566
Organism: Magnetococcus marinus (Prokaryotes > Bacteria > other Pseudomonadota > Magnetococcus)
The steps and any description are KEGG's general ones. This genome's genes are matched to them by orthology.

[Reactions]
* (2R)-3-Sulfolactate <=> 3-Sulfopyruvate. (2R)-3-Sulfolactate + NAD+ <=> 3-Sulfopyruvate + NADH + H+ (R07136, EC 1.1.1.37). Catalysed by malate dehydrogenase: Mmc1_0813.
